Organism: Salmonella enterica subsp. enterica serovar Typhimurium str. LT2. Proteins placed by automatic annotation (unreviewed entries).

Sub-pathway: L-valine from pyruvate
Step 1 of 4: acetolactate synthase (EC 2.2.1.6). Genes: ilvN (STM3795, Q7CPF3), ilvB (STM3796, Q8ZL15), ilvG (STM3901, Q9L6T2)
  2 pyruvate + H(+) = (2S)-2-acetolactate + CO2 [RHEA:25249]

Pathway: L-valine biosynthesis (amino-acid biosynthesis) in Salmonella enterica subsp. enterica serovar Typhimurium str. LT2.
